One subsystem of EMBL GEMs Spongiibacter tropicus DSM 19543, a genome-scale metabolic model of Spongiibacter tropicus DSM 19543: 16 reactions and 6 genes.
The model file names no subsystems; reactions are grouped by the subsystem or pathway that their identifiers have in BiGG, VMH, KEGG or MetaCyc, so a group may be only a fragment of its pathway.

- L-Lysine + O2 → CO2 + H+ + H2O + 5-Aminopentanamide in the cytosol. Lysine oxygenase (EC 1.13.12.2), no gene assigned.
- H2O + 5-Aminopentanamide → 5-Aminopentanoate + Ammonia in the cytosol. APENTAMAH (EC 3.5.1.30), no gene assigned.
- 2-Oxoglutarate + 5-Aminopentanoate ⇌ L-Glutamate + 5-Oxopentanoate in the cytosol. 5-aminopentanoate:2-oxoglutarate aminotransferase (EC 2.6.1.48), no gene assigned.
- L-Glutamate + 2 Oxoadipate ⇌ 2-Oxoglutarate + L 2 Aminoadipate in the cytosol. 2 aminoadipate transaminase (EC 2.6.1.39), no gene assigned.
- H2O + NAD+ + 5-Oxopentanoate → 2 H+ + NADH + Glutarate in the cytosol. Glutarate-semialdehyde:NAD+ oxidoreductase (EC 1.2.1.20), encoded by G411_RS0101570 or G411_RS0107535 or G411_RS0118435.
- ATP + CoA + Glutarate → ADP + Phosphate + Glutaryl-CoA in the cytosol. Glutaryl-CoA synthetase (EC 6.2.1.6), encoded by sucD.
- FAD + H+ + Glutaryl-CoA → Crotonoyl-CoA + CO2 + FADH2 in the cytosol. Glutaryl-CoA dehydrogenase (citosol) (EC 1.3.99.7), no gene assigned.
- L-Lysine ⇌ D-Lysine in the cytosol. Lysine racemase (EC 5.1.1.9), no gene assigned.
- Pyruvate + D-Lysine ⇌ D-Alanine + 6-Amino-2-oxohexanoate in the cytosol. D Lysinepyruvate aminotransferase, no gene assigned.
- 6-Amino-2-oxohexanoate ⇌ H2O + Delta1-Piperideine-2-carboxylate in the cytosol. PPD2CSPp spontaneous cyclization reaction, no gene assigned.
- H+ + NADPH + Delta1-Piperideine-2-carboxylate → NADP+ + L-Pipecolate in the cytosol. L PipecolateNADP 2 oxidoreductase (EC 1.5.1.21), no gene assigned.
- O2 + L-Pipecolate → H+ + Hydrogen peroxide + 2,3,4,5-Tetrahydropyridine-2-carboxylate in the cytosol. L Pipecolateoxygen 1 6 oxidoreductase (EC 1.5.3.7), no gene assigned.
- H+ + H2O + 2,3,4,5-Tetrahydropyridine-2-carboxylate ⇌ L 2 Aminoadipate 6 semialdehyde in the cytosol. AAPSAS (EC 1.2.1.31, 1.4.1.18), no gene assigned.
- H2O + NAD+ + L 2 Aminoadipate 6 semialdehyde → 2 H+ + NADH + L 2 Aminoadipate in the cytosol. L-aminoadipate-semialdehyde dehydrogenase (NADH) (EC 1.2.1.31), no gene assigned.
- H+ + 2 Oxoadipate + Lipoamide → CO2 + S-Glutaryldihydrolipoamide in the cytosol. 2 Oxoadipatelipoamde 2 oxidoreductase decarboxylating and acceptor succinylating (EC 1.2.4.2), encoded by odhB.
- CoA + S-Glutaryldihydrolipoamide → Dihydrolipoamide + Glutaryl-CoA in the cytosol. Glutaryl CoAdihydrolipoamide S succinyltransferase (EC 2.3.1.61), encoded by WP_037508376.1.

Genes: sucD, WP_037508376.1, odhB, G411_RS0101570, G411_RS0107535, G411_RS0118435

Subsystem: Lysine metabolism